A KEGG organism pathway
Organism: Triticum aestivum (bread wheat) (Eukaryotes > Plants > Monocots > Grass family)
Projected from a reference pathway through KEGG orthologs, so not all of it need apply to this organism.

Reactions:
* Geranyl diphosphate => (+)-Linalool. Geranyl diphosphate + H2O <=> (+)-Linalool + Diphosphate (R07631, EC 4.2.3.25). Catalysed by (3S)-linalool synthase: 123039445, 123130192, 123130193, 123130194, 123130195, 123130196, 123133528, 123133529, 123133531, 123133532, 123138836, 123138838, 123138847, 123138848, 123139433, 123140976, 123140979, 123140980, 123140983, 123140984, 123186200.

This pathway is Monoterpenoid biosynthesis - Triticum aestivum (bread wheat).
KEGG pathway taes00902
Class: Metabolism > Metabolism of terpenoids and polyketides
